Cobalamine/B12 biosynthesis in Acetomicrobium mobile DSM 13181

Genome GCF_000266925.1 (Synergistota); 6 of 24 orthologous groups present.

- CobB, Cobyrinic acid a,c-diamide synthase (COG1797; EC 6.3.5.9;EC6.3.5.11): ANAMO_RS08850 (WP_014807606.1, 457 aa)
- BtuR, ATP:corrinoid adenosyltransferase (COG2109; EC 2.5.1.17): ANAMO_RS04100 (WP_014806701.1, 176 aa)
- PduO, Cob(II)alamin adenosyltransferase (COG2096; EC 2.5.1.17): ANAMO_RS00625 (WP_014806038.1, 317 aa)
- CobU, Adenosyl cobinamide kinase/adenosyl cobinamide phosphate guanylyltransferase (COG2087; EC 2.7.7.62;EC 2.7.1.156): ANAMO_RS10365 (WP_014807905.1, 185 aa)
- CobS, Cobalamin synthase CobS (adenosylcobinamide-GDP ribazoletransferase) (COG0368; EC 2.7.8.26): ANAMO_RS10370 (WP_014807906.1, 248 aa)
- CobT, NaMN:DMB phosphoribosyltransferase (COG2038; EC 2.4.2.21): ANAMO_RS10360 (WP_014807904.1, 332 aa)
Not found in this genome: CysG (COG0007), CobF (COG2243), CobJ (COG1010), CobM (COG2875), CobK (COG2099), CobL (COG2241), CobL (COG2242), CobH (COG2082), CobN (COG1429), CobT2 (COG4547), CobQ (COG1492), CbiB (COG1270), CobY (COG2266), CbiK (COG4822), SirB (COG2138), CbiG (COG2073), CbiD (COG1903), CbiZ (COG1865)
